A KEGG organism pathway
Organism: Lysobacter enzymogenes M497-1 (Prokaryotes > Bacteria > other Gammaproteobacteria > Lysobacter)
Genes are placed on KEGG's reference pathway by orthology. The organism may not use every step.

## Reactions
* UDP-alpha-D-galactose <=> UDP-glucose. UDP-glucose <=> UDP-alpha-D-galactose (R00291, EC 5.1.3.2). Catalysed by UDP-glucose 4-epimerase: LEN_1282, LEN_2520.
* 2-Dehydro-3-deoxy-D-galactonate => 2-Dehydro-3-deoxy-6-phospho-D-galactonate. ATP + 2-Dehydro-3-deoxy-D-galactonate <=> ADP + 2-Dehydro-3-deoxy-6-phospho-D-galactonate (R03387, EC 2.7.1.58). Catalysed by 2-dehydro-3-deoxygalactonokinase: LEN_0603.
* D-Tagatose 6-phosphate <=> D-Tagatose 1,6-bisphosphate. D-Tagatose 6-phosphate + ATP <=> D-Tagatose 1,6-bisphosphate + ADP (R03236, EC 2.7.1.11). Catalysed by ATP-dependent phosphofructokinase / diphosphate-dependent phosphofructokinase: pfkA (LEN_4096).
* D-Tagatose 1,6-bisphosphate <=> Glycerone phosphate + D-Glyceraldehyde 3-phosphate (R01069, EC 4.1.2.40). Catalysed by D-tagatose-1,6-bisphosphate aldolase subunit GatZ/KbaZ: LEN_1456.
* alpha-D-Glucose <=> alpha-D-Glucose 6-phosphate. ATP + alpha-D-Glucose <=> ADP + alpha-D-Glucose 6-phosphate (R01786, EC 2.7.1.2). Catalysed by glucokinase: glkA (LEN_1452), LEN_2256, LEN_4841.
* Sucrose => D-Glucose + D-Fructose. Sucrose + H2O <=> D-Fructose + D-Glucose (R00801, EC 3.2.1.20). Catalysed by alpha-glucosidase: LEN_1459, aglA (LEN_4616).
* D-Glucose 1-phosphate <=> UDP-glucose. UTP + D-Glucose 1-phosphate <=> Diphosphate + UDP-glucose (R00289, EC 2.7.7.9). Catalysed by UTP--glucose-1-phosphate uridylyltransferase: galU (LEN_2111).
* D-Glucose 1-phosphate <=> alpha-D-Glucose 6-phosphate (R00959, EC 5.4.2.2). Catalysed by phosphomannomutase / phosphoglucomutase: manB (LEN_4688).
* D-Galactosamine 6-phosphate => D-Tagatose 6-phosphate. D-Galactosamine 6-phosphate + H2O <=> D-Tagatose 6-phosphate + Ammonia (R08365, EC 3.5.99.-). Catalysed by D-galactosamine 6-phosphate deaminase/isomerase: LEN_1458.

Name of this pathway: Galactose metabolism - Lysobacter enzymogenes M497-1
KEGG pathway lem00052
Class: Metabolism > Carbohydrate metabolism
